Organism: Zea mays
Source: MapMan bin assignment (MapMan store resource 537)

Genes assigned to this bin (1):
- LOC100272516 (Cyclic pyranopterin monophosphate synthase mitochondrial)

MapMan bin: Coenzyme metabolism > molybdenum cofactor biosynthesis > precursor Z biosynthesis > cyclic pyranopterin monophosphate synthase (CNX2)
Identifier: 7.1.1.1
Parent bin: Coenzyme metabolism > molybdenum cofactor biosynthesis > precursor Z biosynthesis
